(S)-3-hydroxy-3-methylglutaryl-CoA degradation in Trypanosoma rangeli SC58

Class: Metabolic intermediate metabolism. Proteins placed by automatic annotation (unreviewed entries).

Sub-pathway: acetoacetate from (S)-3-hydroxy-3-methylglutaryl-CoA
Step 1 of 1: hydroxymethylglutaryl-CoA lyase (EC 4.1.3.4). Genes: TRSC58_04914 (A0A061IZT6), TRSC58_03694 (A0A061J2S4)
  (3S)-3-hydroxy-3-methylglutaryl-CoA = acetoacetate + acetyl-CoA [RHEA:24404]
